Novobiocin biosynthesis in Pseudomonas alloputida
Subsystem of 1940621.7 (emmamglass/ProbioticsAndWomensHealth), a genome-scale metabolic model of Pseudomonas alloputida. It holds 3 reactions and 2 genes.
The model file names no subsystems; reactions are grouped by the subsystem or pathway that their identifiers have in BiGG, VMH, KEGG or MetaCyc, so a group may be only a fragment of its pathway.
Identifiers like ngv:CDO52_02235 are KEGG genes, often of other species, which seem to stand in for this genome's matching genes.

1. rxn04579, EC 1.13.11.83
   3-Dimethylallyl-4-hydroxyphenylpyruvate + O2 => 3-Dimethylallyl-4-hydroxymandelic acid + CO2  (cytosol)
   Genes: ngv:CDO52_02235

2. rxn07160, EC 1.13.12.23
   O2 + 3-Dimethylallyl-4-hydroxymandelic acid => 3-Dimethylallyl-4-hydroxybenzoate + H2O + CO2  (cytosol)
   Genes: ngv:CDO52_02235

3. rxn04588, EC 2.1.3.12
   Descarbamoylnovobiocin + Carbamoylphosphate <=> Novobiocin + Phosphate  (cytosol)
   Genes: ag:AAF67507